A KEGG organism pathway
Organism: Falsihalocynthiibacter arcticus (Prokaryotes > Bacteria > Alphaproteobacteria > Falsihalocynthiibacter)
Genes are placed on KEGG's reference pathway by orthology. The organism may not use every step.
Only part of this genome's gene assignments is listed here.

Reactions:
* Chorismate => Anthranilate. Chorismate + L-Glutamine <=> Anthranilate + Pyruvate + L-Glutamate (R00986, EC 4.1.3.27). Catalysed by anthranilate synthase component II: RC74_15370.

The pathway described above: Phenazine biosynthesis - Falsihalocynthiibacter arcticus
KEGG pathway hat00405
Class: Metabolism > Biosynthesis of other secondary metabolites
